# Fatty acid biosynthesis - Ruminococcus torques
KEGG pathway rto00061
Organism: Ruminococcus torques (Prokaryotes > Bacteria > Clostridia > Mediterraneibacter)
Projected from a reference pathway through KEGG orthologs, so not all of it need apply to this organism.
Class: Metabolism > Lipid metabolism

## Fatty acid biosynthesis, elongation (module M00083, complete in this genome)
Step 1: Acetyl-[acyl-carrier protein] + Malonyl-[acyl-carrier protein] => Acetoacetyl-[acp]. Acetyl-[acyl-carrier protein] + Malonyl-[acyl-carrier protein] <=> Acetoacetyl-[acp] + CO2 + Acyl-carrier protein (R04355, EC 2.3.1.179). Catalysed by 3-oxoacyl-[acyl-carrier-protein] synthase II: RTO_10380.
Step 2: Acetoacetyl-[acp] <=> (3R)-3-Hydroxybutanoyl-[acyl-carrier protein]. (3R)-3-Hydroxybutanoyl-[acyl-carrier protein] + NADP+ <=> Acetoacetyl-[acp] + NADPH + H+ (R04533, EC 1.1.1.100). Catalysed by 3-oxoacyl-[acyl-carrier protein] reductase: RTO_09190, RTO_09370, RTO_10390.
Step 3: (3R)-3-Hydroxybutanoyl-[acyl-carrier protein] <=> But-2-enoyl-[acyl-carrier protein]. (3R)-3-Hydroxybutanoyl-[acyl-carrier protein] <=> But-2-enoyl-[acyl-carrier protein] + H2O (R04428, EC 4.2.1.59). Catalysed by 3-hydroxyacyl-[acyl-carrier-protein] dehydratase: RTO_10360.
Step 4: But-2-enoyl-[acyl-carrier protein] <=> Butyryl-[acp]. Butyryl-[acp] + NAD+ <=> But-2-enoyl-[acyl-carrier protein] + NADH + H+ (R04429, EC 1.3.1.9). Catalysed by enoyl-[acyl-carrier protein] reductase II: RTO_10410.
Step 5: Butyryl-[acp] + Malonyl-[acyl-carrier protein] => 3-Oxohexanoyl-[acp]. Butyryl-[acp] + Malonyl-[acyl-carrier protein] <=> 3-Oxohexanoyl-[acp] + CO2 + Acyl-carrier protein (R04952, EC 2.3.1.179). Catalysed by 3-oxoacyl-[acyl-carrier-protein] synthase II: RTO_10380.
Step 6: 3-Oxohexanoyl-[acp] <=> (3R)-3-Hydroxyhexanoyl-[acyl-carrier protein]. (3R)-3-Hydroxyhexanoyl-[acyl-carrier protein] + NADP+ <=> 3-Oxohexanoyl-[acp] + NADPH + H+ (R04953, EC 1.1.1.100). Catalysed by 3-oxoacyl-[acyl-carrier protein] reductase: RTO_09190, RTO_09370, RTO_10390.
Step 7: (3R)-3-Hydroxyhexanoyl-[acyl-carrier protein] <=> trans-Hex-2-enoyl-[acp]. (3R)-3-Hydroxyhexanoyl-[acyl-carrier protein] <=> trans-Hex-2-enoyl-[acp] + H2O (R04954, EC 4.2.1.59). Catalysed by 3-hydroxyacyl-[acyl-carrier-protein] dehydratase: RTO_10360.
Step 8: trans-Hex-2-enoyl-[acp] <=> Hexanoyl-[acp]. Hexanoyl-[acp] + NAD+ <=> trans-Hex-2-enoyl-[acp] + NADH + H+ (R04955, EC 1.3.1.9). Catalysed by enoyl-[acyl-carrier protein] reductase II: RTO_10410.
Step 9: Hexanoyl-[acp] + Malonyl-[acyl-carrier protein] => 3-Oxooctanoyl-[acp]. Hexanoyl-[acp] + Malonyl-[acyl-carrier protein] <=> 3-Oxooctanoyl-[acp] + CO2 + Acyl-carrier protein (R04957, EC 2.3.1.179). Catalysed by 3-oxoacyl-[acyl-carrier-protein] synthase II: RTO_10380.
Step 10: 3-Oxooctanoyl-[acp] <=> (3R)-3-Hydroxyoctanoyl-[acyl-carrier protein]. (3R)-3-Hydroxyoctanoyl-[acyl-carrier protein] + NADP+ <=> 3-Oxooctanoyl-[acp] + NADPH + H+ (R04536, EC 1.1.1.100). Catalysed by 3-oxoacyl-[acyl-carrier protein] reductase: RTO_09190, RTO_09370, RTO_10390.
Step 11: (3R)-3-Hydroxyoctanoyl-[acyl-carrier protein] <=> trans-Oct-2-enoyl-[acp]. (3R)-3-Hydroxyoctanoyl-[acyl-carrier protein] <=> trans-Oct-2-enoyl-[acp] + H2O (R04537, EC 4.2.1.59). Catalysed by 3-hydroxyacyl-[acyl-carrier-protein] dehydratase: RTO_10360.
Step 12: trans-Oct-2-enoyl-[acp] <=> Octanoyl-[acp]. Octanoyl-[acp] + NAD+ <=> trans-Oct-2-enoyl-[acp] + NADH + H+ (R04958, EC 1.3.1.9). Catalysed by enoyl-[acyl-carrier protein] reductase II: RTO_10410.
Step 13: Octanoyl-[acp] + Malonyl-[acyl-carrier protein] => 3-Oxodecanoyl-[acp]. Octanoyl-[acp] + Malonyl-[acyl-carrier protein] <=> 3-Oxodecanoyl-[acp] + CO2 + Acyl-carrier protein (R04960, EC 2.3.1.179). Catalysed by 3-oxoacyl-[acyl-carrier-protein] synthase II: RTO_10380.
Step 14: 3-Oxodecanoyl-[acp] <=> (3R)-3-Hydroxydecanoyl-[acyl-carrier protein]. (3R)-3-Hydroxydecanoyl-[acyl-carrier protein] + NADP+ <=> 3-Oxodecanoyl-[acp] + NADPH (R04534, EC 1.1.1.100). Catalysed by 3-oxoacyl-[acyl-carrier protein] reductase: RTO_09190, RTO_09370, RTO_10390.
Step 15: (3R)-3-Hydroxydecanoyl-[acyl-carrier protein] <=> trans-Dec-2-enoyl-[acp]. (3R)-3-Hydroxydecanoyl-[acyl-carrier protein] <=> trans-Dec-2-enoyl-[acp] + H2O (R04535, EC 4.2.1.59). Catalysed by 3-hydroxyacyl-[acyl-carrier-protein] dehydratase: RTO_10360.
Step 16: trans-Dec-2-enoyl-[acp] <=> Decanoyl-[acp]. Decanoyl-[acp] + NAD+ <=> trans-Dec-2-enoyl-[acp] + NADH + H+ (R04961, EC 1.3.1.9). Catalysed by enoyl-[acyl-carrier protein] reductase II: RTO_10410.
Step 17: Decanoyl-[acp] + Malonyl-[acyl-carrier protein] => 3-Oxododecanoyl-[acp]. Decanoyl-[acp] + Malonyl-[acyl-carrier protein] <=> 3-Oxododecanoyl-[acp] + CO2 + Acyl-carrier protein (R04963, EC 2.3.1.179). Catalysed by 3-oxoacyl-[acyl-carrier-protein] synthase II: RTO_10380.
Step 18: 3-Oxododecanoyl-[acp] <=> (3R)-3-Hydroxydodecanoyl-[acyl-carrier protein]. (3R)-3-Hydroxydodecanoyl-[acyl-carrier protein] + NADP+ <=> 3-Oxododecanoyl-[acp] + NADPH + H+ (R04964, EC 1.1.1.100). Catalysed by 3-oxoacyl-[acyl-carrier protein] reductase: RTO_09190, RTO_09370, RTO_10390.
Step 19: (3R)-3-Hydroxydodecanoyl-[acyl-carrier protein] <=> trans-Dodec-2-enoyl-[acp]. (3R)-3-Hydroxydodecanoyl-[acyl-carrier protein] <=> trans-Dodec-2-enoyl-[acp] + H2O (R04965, EC 4.2.1.59). Catalysed by 3-hydroxyacyl-[acyl-carrier-protein] dehydratase: RTO_10360.
Step 20: trans-Dodec-2-enoyl-[acp] <=> Dodecanoyl-[acyl-carrier protein]. Dodecanoyl-[acyl-carrier protein] + NAD+ <=> trans-Dodec-2-enoyl-[acp] + NADH + H+ (R04724, EC 1.3.1.9). Catalysed by enoyl-[acyl-carrier protein] reductase II: RTO_10410.
Step 21: Dodecanoyl-[acyl-carrier protein] + Malonyl-[acyl-carrier protein] => 3-Oxotetradecanoyl-[acp]. Dodecanoyl-[acyl-carrier protein] + Malonyl-[acyl-carrier protein] <=> 3-Oxotetradecanoyl-[acp] + CO2 + Acyl-carrier protein (R04726, EC 2.3.1.179). Catalysed by 3-oxoacyl-[acyl-carrier-protein] synthase II: RTO_10380.
Step 22: 3-Oxotetradecanoyl-[acp] <=> (3R)-3-Hydroxytetradecanoyl-[acyl-carrier protein]. (3R)-3-Hydroxytetradecanoyl-[acyl-carrier protein] + NADP+ <=> 3-Oxotetradecanoyl-[acp] + NADPH + H+ (R04566, EC 1.1.1.100). Catalysed by 3-oxoacyl-[acyl-carrier protein] reductase: RTO_09190, RTO_09370, RTO_10390.
Step 23: (3R)-3-Hydroxytetradecanoyl-[acyl-carrier protein] <=> trans-Tetradec-2-enoyl-[acp]. (3R)-3-Hydroxytetradecanoyl-[acyl-carrier protein] <=> trans-Tetradec-2-enoyl-[acp] + H2O (R04568, EC 4.2.1.59). Catalysed by 3-hydroxyacyl-[acyl-carrier-protein] dehydratase: RTO_10360.
Step 24: trans-Tetradec-2-enoyl-[acp] <=> Tetradecanoyl-[acp]. Tetradecanoyl-[acp] + NAD+ <=> trans-Tetradec-2-enoyl-[acp] + NADH + H+ (R04966, EC 1.3.1.9). Catalysed by enoyl-[acyl-carrier protein] reductase II: RTO_10410.
Step 25: Tetradecanoyl-[acp] + Malonyl-[acyl-carrier protein] => 3-Oxohexadecanoyl-[acp]. Tetradecanoyl-[acp] + Malonyl-[acyl-carrier protein] <=> 3-Oxohexadecanoyl-[acp] + CO2 + Acyl-carrier protein (R04968, EC 2.3.1.179). Catalysed by 3-oxoacyl-[acyl-carrier-protein] synthase II: RTO_10380.
Step 26: 3-Oxohexadecanoyl-[acp] <=> (3R)-3-Hydroxypalmitoyl-[acyl-carrier protein]. (3R)-3-Hydroxypalmitoyl-[acyl-carrier protein] + NADP+ <=> 3-Oxohexadecanoyl-[acp] + NADPH + H+ (R04543, EC 1.1.1.100). Catalysed by 3-oxoacyl-[acyl-carrier protein] reductase: RTO_09190, RTO_09370, RTO_10390.
Step 27: (3R)-3-Hydroxypalmitoyl-[acyl-carrier protein] <=> trans-Hexadec-2-enoyl-[acp]. (3R)-3-Hydroxypalmitoyl-[acyl-carrier protein] <=> trans-Hexadec-2-enoyl-[acp] + H2O (R04544, EC 4.2.1.59). Catalysed by 3-hydroxyacyl-[acyl-carrier-protein] dehydratase: RTO_10360.
Step 28: trans-Hexadec-2-enoyl-[acp] <=> Hexadecanoyl-[acp]. Hexadecanoyl-[acp] + NAD+ <=> trans-Hexadec-2-enoyl-[acp] + NADH + H+ (R04969, EC 1.3.1.9). Catalysed by enoyl-[acyl-carrier protein] reductase II: RTO_10410.

## Fatty acid biosynthesis, initiation (module M00082, partly present)
Step 1: Acetyl-CoA <=> Malonyl-CoA. ATP + Acetyl-CoA + HCO3- <=> ADP + Orthophosphate + Malonyl-CoA (R00742, EC 6.4.1.2). Catalysed by acetyl-CoA carboxylase, biotin carboxylase subunit: RTO_10350; acetyl-CoA carboxylase biotin carboxyl carrier protein: RTO_10370.
Step 2: Malonyl-CoA => Malonyl-[acyl-carrier protein]. Malonyl-CoA + Acyl-carrier protein <=> CoA + Malonyl-[acyl-carrier protein] (R01626, EC 2.3.1.39). Catalysed by [acyl-carrier-protein] S-malonyltransferase: RTO_10400.
Step 3: From the substrate of step 1: Acetyl-CoA => Acetyl-[acyl-carrier protein]. Reaction R01624. No gene is listed for this step.
Step 4: Acetyl-[acyl-carrier protein] + Malonyl-[acyl-carrier protein] => Acetoacetyl-[acp]. Reaction R04355 (RTO_10380), as in step 1 of module M00083.
Alternative to steps 3-4: Acetyl-CoA + Malonyl-[acyl-carrier protein] => Acetoacetyl-[acp]. Acetyl-CoA + Malonyl-[acyl-carrier protein] <=> Acetoacetyl-[acp] + CoA + CO2 (R10707, EC 2.3.1.180). Catalysed by 3-oxoacyl-[acyl-carrier-protein] synthase III: RTO_10430.

## Further reactions
Hexadecanoic acid => Palmitoyl-CoA. ATP + Hexadecanoic acid + CoA <=> AMP + Palmitoyl-CoA + Diphosphate (R01280, EC 6.2.1.3). Catalysed by long-chain-fatty-acid---CoA ligase: RTO_30500.
Acyl-[acyl-carrier protein] + Malonyl-[acyl-carrier protein] => 3-Oxoacyl-[acyl-carrier protein]. Acyl-[acyl-carrier protein] + Malonyl-[acyl-carrier protein] <=> 3-Oxoacyl-[acyl-carrier protein] + CO2 + Acyl-carrier protein (R02768, EC 2.3.1.179). Catalysed by 3-oxoacyl-[acyl-carrier-protein] synthase II: RTO_10380.
3-Oxoacyl-[acyl-carrier protein] <=> (3R)-3-Hydroxyacyl-[acyl-carrier protein]. (3R)-3-Hydroxyacyl-[acyl-carrier protein] + NADP+ <=> 3-Oxoacyl-[acyl-carrier protein] + NADPH + H+ (R02767, EC 1.1.1.100). Catalysed by 3-oxoacyl-[acyl-carrier protein] reductase: RTO_09190, RTO_09370, RTO_10390.
(3R)-3-Hydroxyacyl-[acyl-carrier protein] <=> trans-2,3-Dehydroacyl-[acyl-carrier protein]. (3R)-3-Hydroxyacyl-[acyl-carrier protein] <=> trans-2,3-Dehydroacyl-[acyl-carrier protein] + H2O (R10208, EC 4.2.1.59). Catalysed by 3-hydroxyacyl-[acyl-carrier-protein] dehydratase: RTO_10360.
trans-2,3-Dehydroacyl-[acyl-carrier protein] <=> Acyl-[acyl-carrier protein]. Acyl-[acyl-carrier protein] + NAD+ <=> trans-2,3-Dehydroacyl-[acyl-carrier protein] + NADH + H+ (R01403, EC 1.3.1.9). Catalysed by enoyl-[acyl-carrier protein] reductase II: RTO_10410.
Hexadecanoyl-[acp] + Malonyl-[acyl-carrier protein] => 3-Oxostearoyl-[acp]. Hexadecanoyl-[acp] + Malonyl-[acyl-carrier protein] <=> 3-Oxostearoyl-[acp] + Acyl-carrier protein + CO2 (R07762, EC 2.3.1.179). Catalysed by 3-oxoacyl-[acyl-carrier-protein] synthase II: RTO_10380.
3-Oxostearoyl-[acp] <=> (3R)-3-Hydroxyoctadecanoyl-[acyl-carrier protein]. 3-Oxostearoyl-[acp] + NADPH + H+ <=> (3R)-3-Hydroxyoctadecanoyl-[acyl-carrier protein] + NADP+ (R07763, EC 1.1.1.100). Catalysed by 3-oxoacyl-[acyl-carrier protein] reductase: RTO_09190, RTO_09370, RTO_10390.
(3R)-3-Hydroxyoctadecanoyl-[acyl-carrier protein] <=> (2E)-Octadecenoyl-[acp]. (3R)-3-Hydroxyoctadecanoyl-[acyl-carrier protein] <=> (2E)-Octadecenoyl-[acp] + H2O (R07764, EC 2.3.1.-, 4.2.1.-). Catalysed by 3-hydroxyacyl-[acyl-carrier-protein] dehydratase: RTO_10360.
(2E)-Octadecenoyl-[acp] <=> Octadecanoyl-[acyl-carrier protein]. (2E)-Octadecenoyl-[acp] + NADH + H+ <=> Octadecanoyl-[acyl-carrier protein] + NAD+ (R07765, EC 1.3.1.9). Catalysed by enoyl-[acyl-carrier protein] reductase II: RTO_10410.
Long-chain fatty acid => Long-chain acyl-CoA. ATP + Long-chain fatty acid + CoA <=> AMP + Diphosphate + Long-chain acyl-CoA (R00390, EC 6.2.1.3). Catalysed by long-chain-fatty-acid---CoA ligase: RTO_30500.

## Other genes on the map
RTO_17720: acyl carrier protein [K02078]
RTO_10420: acyl carrier protein [K02078]
RTO_30490: Acyl carrier protein [K02078]

## Modules complete in this genome
beta-Oxidation, acyl-CoA synthesis (M00086)
Fatty acid biosynthesis, elongation (M00083)
